ecModel_batch_improved (Yeast-Species-GEMs, ec_Dekkera_bruxellensis_GEM): Amino sugar and nucleotide sugar metabolism
Organism: Brettanomyces bruxellensis
44 reactions and 22 genes.

- ATP + D-galactose => ADP + alpha-D-galactose 1-phosphate + H+ in the cytoplasm. galactokinase (EC 2.7.1.6), encoded by Dekkera_bruxellensis@Seq_4659.
- alpha-D-galactose 1-phosphate + H+ + UTP => diphosphate + UDP-D-galactose in the cytoplasm. galactose-1-phosphate uridylyltransferase (EC 2.7.7.12), encoded by Dekkera_bruxellensis@Seq_3293.
- UDP-D-galactose => UDP-D-glucose in the cytoplasm. UDPglucose 4-epimerase (reversible) (EC 5.1.3.2, 5.1.3.3), encoded by Dekkera_bruxellensis@Seq_4119.
- UDP-D-glucose => UDP-D-galactose in the cytoplasm. UDPglucose 4-epimerase (EC 5.1.3.2, 5.1.3.3), encoded by Dekkera_bruxellensis@Seq_4119.
- D-glucose 1-phosphate + UDP-D-galactose => alpha-D-galactose 1-phosphate + UDP-D-glucose in the cytoplasm. UDPglucose--hexose-1-phosphate uridylyltransferase (reversible) (EC 2.7.7.12), encoded by Dekkera_bruxellensis@Seq_3293.
- alpha-D-galactose 1-phosphate + UDP-D-glucose => D-glucose 1-phosphate + UDP-D-galactose in the cytoplasm. UDPglucose--hexose-1-phosphate uridylyltransferase (EC 2.7.7.12), encoded by Dekkera_bruxellensis@Seq_3293.
- D-glucose 1-phosphate => D-glucose 6-phosphate in the cytoplasm. phosphoglucomutase (reversible) (EC 5.4.2.2), encoded by A0A3F2Y1L3_DEKBR.
- D-glucose 6-phosphate => D-glucose 1-phosphate in the cytoplasm. phosphoglucomutase (EC 5.4.2.2), encoded by A0A3F2Y1L3_DEKBR.
- D-glucose 1-phosphate + H+ + UTP + 2.9728e-06 prot_A0A3F2Y293 => diphosphate + UDP-D-glucose in the cytoplasm. UTP-glucose-1-phosphate uridylyltransferase (No1), encoded by A0A3F2Y293_DEKBR.
- diphosphate + UDP-D-glucose + 4.3745e-05 prot_A0A3F2Y293 => D-glucose 1-phosphate + H+ + UTP in the cytoplasm. UTP-glucose-1-phosphate uridylyltransferase (reversible) (No1), encoded by A0A3F2Y293_DEKBR.
- H+ + N-acetyl-alpha-D-glucosamine 1-phosphate + UTP => diphosphate + UDP-N-acetyl-alpha-D-glucosamine in the cytoplasm. UDP-N-acetylglucosamine diphosphorylase (EC 2.7.7.23), encoded by A0A3F2Y7I5_DEKBR.
- diphosphate + UDP-N-acetyl-alpha-D-glucosamine => H+ + N-acetyl-alpha-D-glucosamine 1-phosphate + UTP in the cytoplasm. UDP-N-acetylglucosamine diphosphorylase (reversible) (EC 2.7.7.23), encoded by A0A3F2Y7I5_DEKBR.
- N-acetyl-alpha-D-glucosamine 1-phosphate + 9.4482e-05 prot_A0A3F2YA65 => N-acetyl-D-glucosamine 6-phosphate in the cytoplasm. phosphoacetylglucosamine mutase (reversible) (No1), encoded by A0A3F2YA65_DEKBR.
- coenzyme A + H+ + N-acetyl-D-glucosamine 6-phosphate => acetyl-CoA + alpha-D-glucosamine 6-phosphate in the cytoplasm. N-acetylglucosamine-6-phosphate synthase (reversible) (EC 2.3.1.4), encoded by Dekkera_bruxellensis@Seq_2587.
- acetyl-CoA + alpha-D-glucosamine 6-phosphate => coenzyme A + H+ + N-acetyl-D-glucosamine 6-phosphate in the cytoplasm. N-acetylglucosamine-6-phosphate synthase (EC 2.3.1.4), encoded by Dekkera_bruxellensis@Seq_2587.
- N-acetyl-D-glucosamine 6-phosphate + 9.4482e-05 prot_A0A3F2YA65 => N-acetyl-alpha-D-glucosamine 1-phosphate in the cytoplasm. phosphoacetylglucosamine mutase (No1), encoded by A0A3F2YA65_DEKBR.
- alpha-D-glucosamine 6-phosphate + 9.4482e-05 prot_A0A3F2YA65 => alpha-D-glucosamine 1-phosphate in the cytoplasm. phosphoglucosamine mutase (reversible) (No1), encoded by A0A3F2YA65_DEKBR.
- alpha-D-glucosamine 1-phosphate + 9.4482e-05 prot_A0A3F2YA65 => alpha-D-glucosamine 6-phosphate in the cytoplasm. phosphoglucosamine mutase (No1), encoded by A0A3F2YA65_DEKBR.
- UDP-N-acetyl-alpha-D-glucosamine => pmet_r_0272 in the cytoplasm. chitin synthase (arm), encoded by A0A3F2XX49_DEKBR or A0A3F2Y7C2_DEKBR or A0A3F2Y2Y8_DEKBR or A0A3F2Y0H3_DEKBR.
- pmet_r_0272 + 6.8477e-07 prot_A0A3F2XX49 => chitin + H+ + UDP in the cytoplasm. chitin synthase (No1), encoded by A0A3F2XX49_DEKBR.
- chitin [cytoplasm] + H2O [cytoplasm] => acetate [cytoplasm] + chitosan [cell envelope] + H+ [cytoplasm]. chitin deacetylase (EC 3.5.1.41), encoded by A0A3F2Y0P5_DEKBR.
- pmet_r_0272 + 6.8477e-07 prot_A0A3F2Y7C2 => chitin + H+ + UDP in the cytoplasm. chitin synthase (No2), encoded by A0A3F2Y7C2_DEKBR.
- pmet_r_0272 + 6.8477e-07 prot_A0A3F2Y2Y8 => chitin + H+ + UDP in the cytoplasm. chitin synthase (No3), encoded by A0A3F2Y2Y8_DEKBR.
- pmet_r_0272 + 6.8477e-07 prot_A0A3F2Y0H3 => chitin + H+ + UDP in the cytoplasm. chitin synthase (No4), encoded by A0A3F2Y0H3_DEKBR.
- D-glucose 6-phosphate + 1.0046e-07 prot_A0A3F2Y746 => D-fructose 6-phosphate in the cytoplasm. glucose-6-phosphate isomerase (No1), encoded by A0A3F2Y746_DEKBR.
- D-fructose 6-phosphate + L-glutamine => alpha-D-glucosamine 6-phosphate + L-glutamate in the cytoplasm. glutamine-fructose-6-phosphate transaminase (EC 2.6.1.16), encoded by A0A3F2Y249_DEKBR.
- D-fructose 6-phosphate + 4.2735e-07 prot_A0A3F2Y746 => D-glucose 6-phosphate in the cytoplasm. glucose-6-phosphate isomerase (reversible) (No1), encoded by A0A3F2Y746_DEKBR.
- D-fructose 6-phosphate + 1.9701e-06 prot_A0A3F2Y9P9 => D-mannose 6-phosphate in the cytoplasm. mannose-6-phosphate isomerase (reversible) (No1), encoded by A0A3F2Y9P9_DEKBR.
- D-mannose 6-phosphate + 1.1795e-08 prot_A0A3F2Y9P9 => D-fructose 6-phosphate in the cytoplasm. mannose-6-phosphate isomerase (No1), encoded by A0A3F2Y9P9_DEKBR.
- D-mannose 6-phosphate + 2.0591e-06 prot_A0A3F2Y282 => D-mannose 1-phosphate in the cytoplasm. phosphomannomutase (reversible) (No1), encoded by A0A3F2Y282_DEKBR.
- D-mannose 1-phosphate + GTP + H+ => diphosphate + GDP-alpha-D-mannose in the cytoplasm. mannose-1-phosphate guanylyltransferase (EC 2.7.7.13), encoded by A0A3F2Y7A7_DEKBR.
- D-mannose 1-phosphate + 6.3131e-05 prot_A0A3F2Y282 => D-mannose 6-phosphate in the cytoplasm. phosphomannomutase (No1), encoded by A0A3F2Y282_DEKBR.
- ATP + D-fructose => pmet_r_0533 in the cytoplasm. hexokinase (D-fructose:ATP) (arm), encoded by A0A3F2YAF6_DEKBR or A0A3F2Y4Q4_DEKBR.
- pmet_r_0533 + 3.1222e-08 prot_A0A3F2YAF6 => ADP + D-fructose 6-phosphate + H+ in the cytoplasm. hexokinase (D-fructose:ATP) (No1), encoded by A0A3F2YAF6_DEKBR.
- pmet_r_0533 + 3.1222e-08 prot_A0A3F2Y4Q4 => ADP + D-fructose 6-phosphate + H+ in the cytoplasm. hexokinase (D-fructose:ATP) (No2), encoded by A0A3F2Y4Q4_DEKBR.
- ATP + D-glucose => pmet_r_0534 in the cytoplasm. hexokinase (D-glucose:ATP) (arm), encoded by A0A3F2YAF6_DEKBR or A0A3F2XYW0_DEKBR or A0A3F2Y4Q4_DEKBR.
- 1.8618e-07 prot_A0A3F2YAF6 + pmet_r_0534 => ADP + D-glucose 6-phosphate + H+ in the cytoplasm. hexokinase (D-glucose:ATP) (No1), encoded by A0A3F2YAF6_DEKBR.
- pmet_r_0534 + 1.8618e-07 prot_A0A3F2XYW0 => ADP + D-glucose 6-phosphate + H+ in the cytoplasm. hexokinase (D-glucose:ATP) (No2), encoded by A0A3F2XYW0_DEKBR.
- 1.8618e-07 prot_A0A3F2Y4Q4 + pmet_r_0534 => ADP + D-glucose 6-phosphate + H+ in the cytoplasm. hexokinase (D-glucose:ATP) (No3), encoded by A0A3F2Y4Q4_DEKBR.
- ATP + D-mannose => pmet_r_0535 in the cytoplasm. hexokinase (D-mannose:ATP) (arm), encoded by A0A3F2YAF6_DEKBR or A0A3F2Y4Q4_DEKBR.
- 1.8618e-07 prot_A0A3F2YAF6 + pmet_r_0535 => ADP + D-mannose 6-phosphate + H+ in the cytoplasm. hexokinase (D-mannose:ATP) (No1), encoded by A0A3F2YAF6_DEKBR.
- 1.8618e-07 prot_A0A3F2Y4Q4 + pmet_r_0535 => ADP + D-mannose 6-phosphate + H+ in the cytoplasm. hexokinase (D-mannose:ATP) (No2), encoded by A0A3F2Y4Q4_DEKBR.
- alpha-D-ribose 1-phosphate(2-) => ribose-5-phosphate in the cytoplasm. phosphopentomutase (EC 5.4.2.2, 5.4.2.7), encoded by A0A3F2Y1L3_DEKBR or A0A3F2Y7F2_DEKBR.
- ribose-5-phosphate => alpha-D-ribose 1-phosphate(2-) in the cytoplasm. phosphopentomutase (reversible) (EC 5.4.2.2, 5.4.2.7), encoded by A0A3F2Y1L3_DEKBR or A0A3F2Y7F2_DEKBR.